MapMan bin: Cytoskeleton organisation > actin and tubulin folding > CCT chaperonin folding complex > subunit epsilon (CCT5)
Species: Fragaria vesca
Database: MapMan bin assignment (PLAZA 5.0)
Identifier: 20.3.1.5
Parent bin: Cytoskeleton organisation > actin and tubulin folding > CCT chaperonin folding complex

Genes assigned to this bin (1):
- FvH4_5g28870
